# Protein modification > phosphorylation > CMGC protein kinase superfamily > CK-II protein kinase heterodimer > regulatory subunit beta

Organism: Actinidia chinensis
Source: MapMan bin assignment (PLAZA 5.0)

Genes assigned to this bin (8):
Actinidia25922, Actinidia12637, Actinidia05781, Actinidia21625, Actinidia03413, Actinidia30944, Actinidia31489, Actinidia10867

Identifier: 18.4.3.9.2
Parent bin: Protein modification > phosphorylation > CMGC protein kinase superfamily > CK-II protein kinase heterodimer
